# Cyanoamino acid metabolism - Limnochorda pilosa
KEGG pathway lpil00460
Organism: Limnochorda pilosa (Prokaryotes > Bacteria > other Bacillota > Limnochorda)
The steps and any description are KEGG's general ones. This genome's genes are matched to them by orthology.
Class: Metabolism > Metabolism of other amino acids

Reactions:
L-Asparagine => L-Aspartate. L-Asparagine + H2O <=> L-Aspartate + Ammonia (R00485, EC 3.5.1.1). Catalysed by L-asparaginase / beta-aspartyl-peptidase: LIP_0137.
3-Cyano-L-alanine => gamma-Glutamyl-beta-cyanoalanine. 3-Cyano-L-alanine + L-Glutamate <=> gamma-Glutamyl-beta-cyanoalanine + H2O (R03970, EC 2.3.2.2). Catalysed by gamma-glutamyltranspeptidase / glutathione hydrolase: LIP_0435, LIP_0804.
3-Aminopropiononitrile => gamma-Glutamyl-beta-aminopropiononitrile. 3-Aminopropiononitrile + L-Glutamate <=> gamma-Glutamyl-beta-aminopropiononitrile + H2O (R03971, EC 2.3.2.2). Catalysed by gamma-glutamyltranspeptidase / glutathione hydrolase: LIP_0435, LIP_0804.
Dhurrin => (S)-4-Hydroxymandelonitrile. Dhurrin + H2O <=> (S)-4-Hydroxymandelonitrile + beta-D-Glucose (R10035, EC 3.2.1.21). Catalysed by beta-glucosidase: LIP_0938; beta-glucosidase: LIP_1373, LIP_0023.
Glycine <=> L-Serine. 5,10-Methylenetetrahydrofolate + Glycine + H2O <=> Tetrahydrofolate + L-Serine (R00945, EC 2.1.2.1). Catalysed by glycine hydroxymethyltransferase: LIP_0015.
Prunasin => Mandelonitrile. Prunasin + H2O <=> Mandelonitrile + D-Glucose (R02558, EC 3.2.1.21). Catalysed by beta-glucosidase: LIP_0938; beta-glucosidase: LIP_1373, LIP_0023.
Amygdalin => Prunasin. Prunasin + D-Glucose <=> Amygdalin + H2O (R02985, EC 3.2.1.21). Catalysed by beta-glucosidase: LIP_0938; beta-glucosidase: LIP_1373, LIP_0023.
Lotaustralin => (2R)-2-Hydroxy-2-methylbutanenitrile. Lotaustralin + H2O <=> (2R)-2-Hydroxy-2-methylbutanenitrile + beta-D-Glucose (R10039, EC 3.2.1.21). Catalysed by beta-glucosidase: LIP_0938; beta-glucosidase: LIP_1373, LIP_0023.
Linamarin => Acetone cyanohydrin. Linamarin + H2O <=> Acetone cyanohydrin + beta-D-Glucose (R10040, EC 3.2.1.21). Catalysed by beta-glucosidase: LIP_0938; beta-glucosidase: LIP_1373, LIP_0023.
